Tricarboxylic acid cycle in Magnetospirillum moscoviense

Class: Carbohydrate metabolism. Proteins placed by automatic annotation (unreviewed entries).

Sub-pathway: isocitrate from oxaloacetate
Step 1 of 2: citrate synthase (unknown stereospecificity) (EC 2.3.3.16); citrate (Si)-synthase (EC 2.3.3.1). Genes: gltA (A6A05_17515, A0A178M7C9)
  oxaloacetate + acetyl-CoA + H2O = citrate + CoA + H(+) [RHEA:16845]
Step 2 of 2: aconitate hydratase (EC 4.2.1.3); 2-methylisocitrate dehydratase (EC 4.2.1.99). Genes: A6A05_14100 (A0A178MMN3)
  citrate = D-threo-isocitrate [RHEA:10336]
  (2S,3R)-3-hydroxybutane-1,2,3-tricarboxylate = 2-methyl-cis-aconitate + H2O [RHEA:17941]

Sub-pathway: succinate from succinyl-CoA (ligase route)
Step 1 of 1: succinate--CoA ligase (ADP-forming) (EC 6.2.1.5); succinate--CoA ligase (GDP-forming) (EC 6.2.1.4). Genes: sucD (A6A05_17620, A0A178M6C6)
  succinate + ATP + CoA = succinyl-CoA + ADP + phosphate [RHEA:17661]
  GTP + succinate + CoA = succinyl-CoA + GDP + phosphate [RHEA:22120]
Step 1 of 1: succinate--CoA ligase (ADP-forming) (EC 6.2.1.5); succinate--CoA ligase (GDP-forming) (EC 6.2.1.4); malate--CoA ligase (EC 6.2.1.9). Genes: sucC (A6A05_17625, A0A178M6D9)
  succinate + ATP + CoA = succinyl-CoA + ADP + phosphate [RHEA:17661]
  GTP + succinate + CoA = succinyl-CoA + GDP + phosphate [RHEA:22120]
  (S)-malate + ATP + CoA = (S)-malyl-CoA + ADP + phosphate [RHEA:26193]

Sub-pathway: fumarate from succinate (eukaryal route)
Step 1 of 1: succinate dehydrogenase (EC 1.3.5.1). Genes: A6A05_05840 (A0A178N187), A6A05_05845 (A0A178N1H0)
  a quinone + succinate = fumarate + a quinol [RHEA:40523]

Not placed at a step:
Other members. Genes: A6A05_05835 (A0A178MZZ4)
